One subsystem of EMBL GEMs Alicyclobacillus hesperidum DSM 12489, a genome-scale metabolic model of Alicyclobacillus hesperidum DSM 12489: 94 reactions and 87 genes.
The model file names no subsystems; reactions are grouped by the subsystem or pathway that their identifiers have in BiGG, VMH, KEGG or MetaCyc, so a group may be only a fragment of its pathway.

1. S-Propane-1,2-diol facilitated transport
   (S)-Propane-1,2-diol [extracellular space] ⇌ (S)-Propane-1,2-diol [cytosol]
   Genes: WP_074692811.1

2. Lacaldehyde reductase (S-propane-1,2-diol forming), EC 1.1.1.77
   H+ + L-Lactaldehyde + NADH ⇌ (S)-Propane-1,2-diol + NAD+  (cytosol)
   Genes: WP_006445390.1

3. 2-dehydro-D-gluconate reductase (NADH)
   H+ + NADH + 2-Dehydro-D-gluconate → D-Gluconate + NAD+  (cytosol)
   Genes: WP_074691192.1

4. 5-dehydro-D-gluconate reductase, EC 1.1.1.69
   5-Dehydro-D-gluconate + H+ + NADPH ⇌ D-Gluconate + NADP+  (cytosol)
   Genes: WP_040288239.1 or WP_074691293.1 or WP_074692085.1

5. Gluconokinase, EC 2.7.1.12
   ATP + D-Gluconate → 6-Phospho-D-gluconate + ADP + H+  (cytosol)
   Genes: WP_083341242.1

6. 2-dehydro-D-gluconate reductase (NADPH), EC 1.1.1.215
   H+ + NADPH + 2-Dehydro-D-gluconate → D-Gluconate + NADP+  (cytosol)
   Genes: WP_074691192.1

7. 2hh24dd hydratase
   H2O + 2-Hydroxyhepta-2-4-dienedioate → 2,4-Dihydroxyhept-2-enedioate  (cytosol)
   Genes: WP_074692432.1

8. 2,4-dihydroxyhept-2-ene-1,7-dioic acid aldolase, EC 4.1.2.52
   2,4-Dihydroxyhept-2-enedioate → Pyruvate + Succinic semialdehyde  (cytosol)

9. 2-dehydro-3-deoxy-6-phosphogalactonate aldolase, EC 4.1.2.55
   2-Dehydro-3-deoxy-D-galactonate 6-phosphate ⇌ Glyceraldehyde 3-phosphate + Pyruvate  (cytosol)

10. Tagatose-bisphosphate aldolase, EC 4.1.2.40
   D-Tagatose 1,6-biphosphate ⇌ Dihydroxyacetone phosphate + Glyceraldehyde 3-phosphate  (cytosol)

11. Methylisocitrate lyase, EC 4.1.3.30
   Methylisocitrate ⇌ Pyruvate + Succinate  (cytosol)
   Genes: WP_074692058.1

12. Propanoyl-CoA: succinate CoA-transferase, EC 2.8.3.1
   Propanoyl-CoA + Succinate → Propionate (n-C3:0) + Succinyl-CoA  (cytosol)
   Genes: WP_074691552.1

13. Alcohol dehydrogenase (glycerol), EC 1.1.1.72
   D-Glyceraldehyde + H+ + NADH ⇌ Glycerol + NAD+  (cytosol)
   Genes: WP_006445390.1

14. Glycerol kinase, EC 2.7.1.30
   ATP + Glycerol → ADP + Glycerol 3-phosphate + H+  (cytosol)
   Genes: WP_074692809.1

15. Glycerol-3-phosphatase, EC 3.1.3.21
   Glycerol 3-phosphate + H2O → Glycerol + Phosphate  (cytosol)
   Genes: WP_040290158.1

16. Alcohol dehydrogenase (butanol), EC 1.1.1, 1.1.1.-
   NAD+ + Butanol ⇌ Butanal + H+ + NADH  (cytosol)
   Genes: WP_006445390.1 or WP_074693258.1

17. Aldehyde dehydrogenase (butanal, NAD)
   Butanal + H2O + NAD+ → Butyrate (n-C4:0) + 2 H+ + NADH  (cytosol)
   Genes: WP_074691553.1

18. Allantoate amidohydrolase, EC 3.5.3.9
   Allantoate + 2 H+ + 2 H2O → CO2 + 2 Ammonium + (-)-Ureidoglycolate  (cytosol)

19. Ureidoglycolate dehydrogenase, EC 1.1.1.350
   NAD+ + (-)-Ureidoglycolate → H+ + NADH + Oxalureate  (cytosol)
   Genes: WP_074693204.1

20. Altronate hydrolase, EC 4.2.1.7
   D-Altronate → 2-Dehydro-3-deoxy-D-gluconate + H2O  (cytosol)
   Genes: WP_006447654.1

21. 2-dehydro-3-deoxygluconokinase, EC 2.7.1.45
   2-Dehydro-3-deoxy-D-gluconate + ATP → 2-Dehydro-3-deoxy-D-gluconate 6-phosphate + ADP + H+  (cytosol)
   Genes: WP_074691332.1

22. N-acetyl-D-mannosamine kinase, EC 2.7.1.60
   N-Acetyl-D-mannosamine + ATP → N-Acetyl-D-mannosamine 6-phosphate + ADP + H+  (cytosol)
   Genes: WP_006446529.1

23. N-acetylmannosamine 6-phosphate epimerase, EC 5.1.3.9
   N-Acetyl-D-mannosamine 6-phosphate ⇌ N-Acetyl-D-glucosamine 6-phosphate  (cytosol)

24. N-acetylglucosamine-6-phosphate deacetylase, EC 3.5.1.25
   N-Acetyl-D-glucosamine 6-phosphate + H2O → Acetate + D-Glucosamine 6-phosphate  (cytosol)
   Genes: WP_083341189.1

25. Glucosamine-6-phosphate deaminase, EC 3.5.99.6
   D-Glucosamine 6-phosphate + H2O → D-Fructose 6-phosphate + Ammonium  (cytosol)
   Genes: WP_074691379.1

26. D-fructose 6-phosphate phosphatase
   D-Fructose 6-phosphate + H2O → D-Fructose + Phosphate  (cytosol)
   Genes: WP_040290158.1

27. Hexokinase (D-fructose:ATP), EC 2.7.1.4
   ATP + D-Fructose → ADP + D-Fructose 6-phosphate + H+  (cytosol)
   Genes: WP_006448054.1

28. Mannitol-1-phosphate 5-dehydrogenase, EC 1.1.1.17
   D-Mannitol 1-phosphate + NAD+ ⇌ D-Fructose 6-phosphate + H+ + NADH  (cytosol)
   Genes: WP_074693406.1

29. Mannose-6-phosphate isomerase, EC 5.3.1.8
   D-Mannose 6-phosphate ⇌ D-Fructose 6-phosphate  (cytosol)
   Genes: WP_074693476.1 or WP_083341094.1 or WP_083341245.1

30. Xylose isomerase, EC 5.3.1.5
   D-Glucose ⇌ D-Fructose  (cytosol)
   Genes: WP_006447988.1

31. L-fucose isomerase, EC 5.3.1.3
   D Arabinose ⇌ D-Ribulose  (cytosol)
   Genes: WP_074692387.1

32. L-arabinose isomerase, EC 5.3.1.4
   L-Arabinose ⇌ L-Ribulose  (cytosol)
   Genes: WP_074693791.1

33. L-ribulokinase (L-ribulose), EC 2.7.1.16
   ATP + L-Ribulose → ADP + H+ + L-Ribulose 5-phosphate  (cytosol)
   Genes: WP_074693789.1

34. L-ribulose-phosphate 4-epimerase, EC 5.1.3.4
   L-Ribulose 5-phosphate ⇌ D-Xylulose 5-phosphate  (cytosol)
   Genes: WP_006446017.1

35. 3,5-cyclic-nucleotide phosphodiesterase
   H2O + Cyclic diguanosine monophosphate → H+ + 5-Phosphoguanylyl(3->5)guanosine  (cytosol)
   Genes: WP_074691299.1 or WP_074692662.1 or WP_074693071.1 or WP_074693544.1 or WP_074693734.1 or WP_083341227.1 or WP_083341319.1

36. Dihydroxyacetone phosphotransferase, EC 2.7.1.121
   Dihydroxyacetone + Phosphoenolpyruvate → Dihydroxyacetone phosphate + Pyruvate  (cytosol)
   Genes: WP_006445948.1 and WP_006446445.1 and WP_006446446.1 and WP_074693334.1 and WP_074693335.1

37. Beta-fructofuranosidase, EC 3.2.1.26
   H2O + Sucrose 6-phosphate → D-Fructose + D-Glucose 6-phosphate  (cytosol)
   Genes: WP_006445598.1

38. Phosphoglucomutase, EC 5.4.2.5
   D-Glucose 1-phosphate ⇌ D-Glucose 6-phosphate  (cytosol)
   Genes: WP_074693308.1

39. Alpha,alpha-trehalose-phosphate synthase (UDP-forming), EC 2.4.1.15
   D-Glucose 6-phosphate + UDPglucose → H+ + Alpha,alpha'-Trehalose 6-phosphate + UDP  (cytosol)

40. Trehalose-6-phosphate hydrolase, EC 3.2.1.93
   H2O + Alpha,alpha'-Trehalose 6-phosphate → D-Glucose 6-phosphate + D-Glucose  (cytosol)
   Genes: WP_074691882.1

41. Fructose-1-phosphate kinase, EC 2.7.1.56
   ATP + D-Fructose 1-phosphate → ADP + D-Fructose 1,6-bisphosphate + H+  (cytosol)
   Genes: WP_052012367.1

42. L-galactonate oxidoreductase, EC 1.1.1.
   L-Galactonate + NAD+ → H+ + NADH + D-Tagaturonate  (cytosol)
   Genes: WP_040290900.1 or WP_074691406.1

43. Tagaturonate reductase, EC 1.1.1.58
   D-Altronate + NAD+ ⇌ H+ + NADH + D-Tagaturonate  (cytosol)
   Genes: WP_083341151.1

44. Galactonate dehydratase, EC 4.2.1.6
   D-Galactonate → 2-Dehydro-3-deoxy-D-galactonate + H2O  (cytosol)
   Genes: WP_074693206.1

45. 2-dehydro-3-deoxygalactonokinase, EC 2.7.1.58
   2-Dehydro-3-deoxy-D-galactonate + ATP → 2-Dehydro-3-deoxy-D-galactonate 6-phosphate + ADP + H+  (cytosol)

46. A-galactosidase (melibiose), EC 3.2.1.22
   H2O + Melibiose → D-Galactose + D-Glucose  (cytosol)
   Genes: WP_074693364.1 or WP_074693686.1 or WP_083341304.1

47. Galactokinase, EC 2.7.1.6
   ATP + D-Galactose ⇌ ADP + Alpha-D-Galactose 1-phosphate + H+  (cytosol)
   Genes: WP_074691345.1

48. Galactitol-1-phosphate dehydrogenase, EC 1.1.1.251, 1.1.1.
   Galactitol 1-phosphate + NAD+ ⇌ H+ + NADH + D-Tagatose 6-phosphate  (cytosol)
   Genes: WP_074691406.1

49. Phosphofructokinase, EC 2.7.1.56
   ATP + D-Tagatose 6-phosphate → ADP + H+ + D-Tagatose 1,6-biphosphate  (cytosol)
   Genes: WP_081503895.1

50. Glucuronate isomerase (D-glucuronate), EC 5.3.1.12
   D-Glucuronate ⇌ D-Fructuronate  (cytosol)

51. Mannonate oxidoreductase, EC 1.1.1.57
   D-Mannonate + NAD+ ⇌ D-Fructuronate + H+ + NADH  (cytosol)

52. Hydroxypyruvate isomerase, EC 5.3.1.22
   Hydroxypyruvate ⇌ 2-Hydroxy-3-oxopropanoate  (cytosol)

53. Tartronate semialdehyde reductase, EC 1.1.1.60
   2-Hydroxy-3-oxopropanoate + H+ + NADH ⇌ (R)-Glycerate + NAD+  (cytosol)
   Genes: WP_006447599.1

54. Hydroxypyruvate reductase (NADH), EC 1.1.1.81
   H+ + Hydroxypyruvate + NADH → (R)-Glycerate + NAD+  (cytosol)
   Genes: WP_006446799.1 or WP_074691192.1

55. Hydroxypyruvate reductase (NADPH), EC 1.1.1.81
   H+ + Hydroxypyruvate + NADPH → (R)-Glycerate + NADP+  (cytosol)
   Genes: WP_074691192.1

56. Ketoinositol reductase
   Myo-Inositol + NADP+ ⇌ H+ + NADPH + 2-Inosose  (cytosol)
   Genes: WP_006446326.1 or WP_074693542.1

57. B-galactosidase, EC 3.2.1.23
   H2O + Lactose → D-Galactose + D-Glucose  (cytosol)
   Genes: WP_074693800.1 or WP_083341295.1

58. Lactaldehyde dehydrogenase, EC 1.2.1.22
   H2O + L-Lactaldehyde + NAD+ → 2 H+ + L-Lactate + NADH  (cytosol)
   Genes: WP_074691553.1 or WP_074691646.1 or WP_074693258.1

59. Malate decarboxylating oxidoreductase (decarboxylating), EC 1.1.1.83
   D-Malate + NAD+ → CO2 + NADH + Pyruvate  (cytosol)
   Genes: WP_040289113.1

60. Maltodextrin glucosidase (maltoheptaose), EC 3.2.1.20
   H2O + Maltoheptaose → D-Glucose + Maltohexaose  (cytosol)
   Genes: WP_074691882.1 or WP_074693353.1 or WP_074693364.1 or WP_074693686.1

61. Maltodextrin glucosidase (maltohexaose), EC 3.2.1.20
   H2O + Maltohexaose → D-Glucose + Maltopentaose  (cytosol)
   Genes: WP_074691882.1 or WP_074693353.1 or WP_074693364.1 or WP_074693686.1

62. Maltodextrin glucosidase (maltopentaose), EC 3.2.1.74
   H2O + Maltopentaose → D-Glucose + Maltotetraose  (cytosol)
   Genes: WP_074691882.1 or WP_074693353.1 or WP_074693364.1 or WP_074693686.1

63. Maltodextrin glucosidase (maltotetraose)
   H2O + Maltotetraose → D-Glucose + Maltotriose  (cytosol)
   Genes: WP_074691882.1 or WP_074693353.1 or WP_074693364.1 or WP_074693686.1

64. Maltodextrin glucosidase (maltotriose), EC 3.2.1.20
   H2O + Maltotriose → D-Glucose + Maltose  (cytosol)
   Genes: WP_074691882.1 or WP_074693353.1 or WP_074693364.1 or WP_074693686.1

65. D-mannonate hydrolyase, EC 4.2.1.8
   D-Mannonate → 2-Dehydro-3-deoxy-D-gluconate + H2O  (cytosol)
   Genes: WP_074691287.1

66. 2-oxopent-4-enoate hydratase, EC 4.2.1.80
   H2O + 2-Oxopent-4-enoate → 4-Hydroxy-2-oxopentanoate  (cytosol)
   Genes: WP_006447588.1 or WP_074692432.1

67. 4-hydroxy-2-oxopentanoate aldolase, EC 4.1.3.39
   4-Hydroxy-2-oxopentanoate → Acetaldehyde + Pyruvate  (cytosol)
   Genes: WP_006447590.1

68. Aldehyde dehydrogenase (acetaldehyde, NAD), EC 1.2.1.5
   Acetaldehyde + H2O + NAD+ → Acetate + 2 H+ + NADH  (cytosol)
   Genes: WP_074691553.1 or WP_074693203.1 or WP_074693257.1

69. Phosphoglycolate phosphatase, EC 3.1.3.18
   2-Phosphoglycolate + H2O → Glycolate + Phosphate  (cytosol)
   Genes: WP_074691526.1

70. Glycolate oxidase
   Glycolate + Ubiquinone-8 → Glyoxylate + Ubiquinol-8  (cytosol)
   Genes: WP_006447109.1 and WP_040289555.1 and WP_074693685.1

71. Glycolate oxidase
   Glycolate + Menaquinone 8 → Glyoxylate + Menaquinol 8  (cytosol)
   Genes: WP_006447109.1 and WP_040289555.1 and WP_074693685.1

72. Glycolate oxidase
   2-Demethylmenaquinone 8 + Glycolate → 2-Demethylmenaquinol 8 + Glyoxylate  (cytosol)
   Genes: WP_006447109.1 and WP_040289555.1 and WP_074693685.1

73. Phosphomannomutase, EC 5.4.2.8
   D-Mannose 1-phosphate ⇌ D-Mannose 6-phosphate  (cytosol)
   Genes: WP_006447754.1 or WP_083341245.1

74. Mannose 6-phosphate phosphatase
   H2O + D-Mannose 6-phosphate → D-Mannose + Phosphate  (cytosol)
   Genes: WP_006446756.1 or WP_040290158.1

75. Hexokinase (D-mannose:ATP), EC 2.7.1.7
   ATP + D-Mannose → ADP + H+ + D-Mannose 6-phosphate  (cytosol)

76. Pyruvate synthase
   2-Oxobutanoate + CoA + Ferredoxin (oxidized form 4:2) ⇌ CO2 + H+ + Propanoyl-CoA + Ferredoxin (reduced form 4:2)  (cytosol)

77. 3-methyl-2-oxobutanoate dehydrogenase (ferredoxin)
   3-Methyl-2-oxobutanoate + CoA + Ferredoxin (oxidized form 4:2) ⇌ CO2 + H+ + Isobutyryl-CoA + Ferredoxin (reduced form 4:2)  (cytosol)

78. 3-methyl-2-oxopentanoate dehydrogenase (ferredoxin)
   (S)-3-Methyl-2-oxopentanoate + CoA + Ferredoxin (oxidized form 4:2) ⇌ CO2 + H+ + 2-Methylbutanoyl-CoA + Ferredoxin (reduced form 4:2)  (cytosol)

79. 2-methylcitrate synthase, EC 2.3.3.5
   H2O + Oxaloacetate + Propanoyl-CoA → 2-Methylcitrate + CoA + H+  (cytosol)
   Genes: WP_074692064.1

80. 2-methylcitrate dehydratase, EC 4.2.1.79
   2-Methylcitrate → Cis-2-Methylaconitate + H2O  (cytosol)
   Genes: WP_074692061.1

81. 2-methylisocitrate dehydratase, EC 4.2.1.99
   Cis-2-Methylaconitate + H2O ⇌ Methylisocitrate  (cytosol)
   Genes: WP_074691879.1

82. Phosphopentomutase, EC 5.4.2, 5.4.2.2, 5.4.2.7
   Alpha-D-Ribose 1-phosphate ⇌ Alpha-D-Ribose 5-phosphate  (cytosol)
   Genes: WP_006446239.1

83. Ribose 5-phosphate phosphatase
   H2O + Alpha-D-Ribose 5-phosphate → Phosphate + D-Ribose  (cytosol)
   Genes: WP_040290158.1

84. Ribokinase, EC 2.7.1.15
   ATP + D-Ribose → ADP + H+ + Alpha-D-Ribose 5-phosphate  (cytosol)
   Genes: WP_074693557.1

85. Phosphopentomutase 2 (deoxyribose), EC 5.4.2.7
   2-Deoxy-D-ribose 1-phosphate ⇌ 2-Deoxy-D-ribose 5-phosphate  (cytosol)
   Genes: WP_006446239.1

86. Deoxyribose-phosphate aldolase, EC 4.1.2.4
   2-Deoxy-D-ribose 5-phosphate → Acetaldehyde + Glyceraldehyde 3-phosphate  (cytosol)
   Genes: WP_074692968.1

87. Sucrose hydrolyzing enzyme, EC 3.2.1.48
   H2O + Sucrose → D-Fructose + D-Glucose  (cytosol)
   Genes: WP_006445598.1 or WP_074691882.1

88. UDPglucose 4-epimerase, EC 5.1.3.2
   UDPglucose ⇌ UDPgalactose  (cytosol)
   Genes: WP_040290180.1 or WP_074692181.1 or WP_074693696.1

89. Xylose isomerase, EC 5.3.1.5
   D-Xylose ⇌ D-Xylulose  (cytosol)
   Genes: WP_006447988.1

90. Xylulokinase, EC 2.7.1.17
   ATP + D-Xylulose → ADP + H+ + D-Xylulose 5-phosphate  (cytosol)
   Genes: WP_006447987.1 or WP_083341303.1

91. L-xylulokinase, EC 2.7.1.53
   ATP + L-Xylulose → ADP + H+ + L-Xylulose 5-phosphate  (cytosol)

92. L-xylulose 5-phosphate 3-epimerase, EC 5.1.3.22
   L-Xylulose 5-phosphate → L-Ribulose 5-phosphate  (cytosol)
   Genes: WP_006446017.1

93. Formyl-CoA Transferase, EC 2.8.3.16
   Formyl-CoA + Oxalate ⇌ Formate + Oxalyl-CoA  (cytosol)
   Genes: WP_074693627.1

94. Oxalyl-CoA decarboxylase, EC 4.1.1.8
   H+ + Oxalyl-CoA → CO2 + Formyl-CoA  (cytosol)

Genes: WP_074692811.1, WP_074691192.1, WP_074692432.1, WP_040288239.1, WP_074691293.1, WP_074692085.1, WP_083341189.1, WP_006445390.1, WP_074693258.1, WP_074691553.1, WP_074693203.1, WP_074693257.1, WP_006447654.1, WP_006446529.1, WP_074692387.1, WP_074693791.1, WP_074691299.1, WP_074692662.1, WP_074693071.1, WP_074693544.1, WP_074693734.1, WP_083341227.1, WP_083341319.1, WP_074691332.1, WP_006445948.1, WP_006446445.1, WP_006446446.1, WP_074693334.1, WP_074693335.1, WP_074692968.1, WP_040290158.1, WP_006445598.1, WP_074693627.1, WP_052012367.1, WP_074691379.1, WP_040290900.1, WP_074691406.1, WP_074693206.1, WP_074691345.1, WP_074693364.1, WP_074693686.1, WP_083341304.1, WP_006447109.1, WP_040289555.1, WP_074693685.1, WP_074692809.1, WP_083341242.1, WP_006448054.1, WP_006447590.1, WP_006446799.1, WP_006446326.1, WP_074693542.1, WP_074693800.1, WP_083341295.1, WP_074691646.1, WP_074693406.1, WP_040289113.1, WP_074693476.1, WP_083341094.1, WP_083341245.1, WP_074692061.1, WP_074692058.1, WP_074692064.1, WP_074691879.1, WP_074691882.1, WP_074693353.1, WP_006446756.1, WP_074691287.1, WP_006447588.1, WP_081503895.1, WP_074691526.1, WP_074693308.1, WP_006447754.1, WP_074691552.1, WP_006446239.1, WP_074693557.1, WP_074693789.1, WP_006446017.1, WP_083341151.1, WP_006447599.1, WP_040290180.1, WP_074692181.1, WP_074693696.1, WP_074693204.1, WP_006447988.1, WP_006447987.1, WP_083341303.1

Subsystem: Alternate Carbon Metabolism